Organism: Mus musculus (translated from human by orthology)

Regulation collected from pathway and interaction resources:
1. Tnfsf10 (Tumor necrosis factor ligand superfamily member 10) activates [this gene product] [BioGRID, CellCall, CellChatDB, CellPhoneDB, CellTalkDB, Cui2007, DLRP, Fantom5, Guide2Pharma, HINT, HPMR, HPRD, ICELLNET, InnateDB, IntAct, KEGG, KEGG-MEDICUS, Kirouac2010, Lit-BM-17, Macrophage, Ramilowski2015, SIGNOR, SPIKE, STRING, UniProt, Wang, connectomeDB2020, iTALK, scConnect; PMID 10549288, 15766588, 9082980, 9242610, 9311998, 9314565, 9325248, 9430226, 9613612, 11094155, 10542098, 10893238, 10894160, 10894161, 15110168, 15688023, 19427028, 20097879, 20103630, 21459798, 21525171, 21822306, 22266862, 23678861, 25043603, 26457518, 11239407, 16227629, 22585859, 12628743, 14585074, 15538968, 16189514]
2. [this gene product] ([this gene product]) activates [this gene product] [HINT, HPRD, SPIKE; PMID 19427028, 33961781, 16319225, 9430228]
3. Col2a1 (Collagen alpha-1(II) chain) acts on [this gene product] [CellTalkDB, Cellinker, Fantom5, HPRD, Ramilowski2015, SPIKE, connectomeDB2020, iTALK; PMID 9811967, 16189514]
4. Tp53 (Cellular tumor antigen p53) activates [this gene product] [SPIKE, Wang; PMID 11382926, 11498783]
5. Btk (Tyrosine-protein kinase BTK) acts on [this gene product] [Cellinker, HPRD, NetPath, PhosphoPoint, SPIKE, Wang; PMID 15007095]
6. Faslg (Tumor necrosis factor ligand superfamily member 6) activates [this gene product] [CellTalkDB, KEGG-MEDICUS; PMID 32103204]
7. Met acts on [this gene product] [Cellinker; PMID 28536399]
8. Pigr (Polymeric immunoglobulin receptor) acts on [this gene product] [Cellinker, Wojtowicz2020; PMID 32822567]
9. Rnf183 (E3 ubiquitin-protein ligase RNF183) inhibits [this gene product] [SIGNOR; PMID 31889078]
10. Signalling regulators without a cited paper, each activates [this gene product]: Ddit3, Nfkb1, Notch1 [Wang]
11. Signalling regulators without a cited paper, each acts on [this gene product]: Prkcd [PhosphoPoint]
12. Signalling regulators without a cited paper, each inhibits [this gene product]: Taldo1 [Wang]
13. Ddit3 (DDIT3 upstream open reading frame protein) activates (majority of sources) or inhibits [this gene product] [DoRothEA-A, ExTRI, GEREDB, HTRI, HTRIdb, NTNU.Curated, ORegAnno, PAZAR, TRRUST, DoRothEA confidence A; PMID 15322075, 15994939, 17273769, 18172319, 18593935, 18794136, 20157774, 20837473, 21044953, 21726997, 21941003, 22065586, 22328338]
14. Ddit3 (DNA damage-inducible transcript 3 protein) activates (majority of sources) or inhibits [this gene product] [DoRothEA-A, ExTRI, GEREDB, HTRI, HTRIdb, NTNU.Curated, ORegAnno, PAZAR, TRRUST, DoRothEA confidence A; PMID 15322075, 15994939, 17273769, 18172319, 18593935, 18794136, 20157774, 20837473, 21044953, 21726997, 21941003, 22065586, 22328338]
15. Tp53 (Cellular tumor antigen p53) induces transcription of [this gene product] [DoRothEA-A, DoRothEA-reviews, ExTRI, HTRI, HTRIdb, KEGG, ORegAnno, PAZAR, ReMap, RegNetwork, SIGNOR, TFactS, TRED, TRRUST, DoRothEA confidence A; PMID 10101800, 10597242, 10777207, 10810622, 11139340, 11313989, 11756185, 14585074, 15289308, 15964798, 17278883, 19351839, 22046379]
16. Rela (Transcription factor p65) activates (majority of sources) or inhibits [this gene product] [ARACNe-GTEx, GEREDB, RegNetwork, TRED, TRRUST, DoRothEA confidence A; PMID 12615723, 18523266, 18599488, 19351839, 21243522]
17. Sp1 induces transcription of [this gene product] [ExTRI, RegNetwork, TRED, TRRUST, DoRothEA confidence A; PMID 14561739, 15110170, 18097593, 20354117, 20515942]
18. Nfkb1 (Nuclear factor NF-kappa-B p105 subunit) induces transcription of [this gene product] [ARACNe-GTEx, RegNetwork, TRED, TRRUST, DoRothEA confidence A; PMID 18523266, 18599488, 19351839, 21243522]
19. Yy1 (Transcriptional repressor protein YY1) inhibits (majority of sources) or activates [this gene product] [SIGNOR, TFactS, TRRUST, DoRothEA confidence A; PMID 17431117, 17530016, 18778787, 34589486]
20. Atf4 (Cyclic AMP-dependent transcription factor ATF-4) induces transcription of [this gene product] [GOA, ReMap, TRRUST, DoRothEA confidence B; PMID 21044953, 24939851]
21. Elk1 (ETS domain-containing protein Elk-1) induces transcription of [this gene product] [NTNU.Curated, TRRUST, DoRothEA confidence D; PMID 21044953, 22065586]
22. Jun (Transcription factor Jun) induces transcription of [this gene product] [ENCODE-proximal, NTNU.Curated, RegNetwork, TRED, TRRUST, DoRothEA confidence A; PMID 12082627, 22065586]
23. Ar (Androgen receptor) regulates transcription of [this gene product] [HTRIdb; PMID 20610535]
24. Atm (Serine-protein kinase ATM) represses transcription of [this gene product] [TRRUST; PMID 19351839]
25. Dnmt1 (DNA (cytosine-5)-methyltransferase 1) represses transcription of [this gene product] [ExTRI, TRRUST, DoRothEA confidence D; PMID 20398055]
26. Ehf (ETS homologous factor) induces transcription of [this gene product] [GEREDB, GOA; PMID 17027647]
27. Foxp3 (Forkhead box protein P3) regulates transcription of [this gene product] [HTRIdb; PMID 20554955]
28. Gata1 (Erythroid transcription factor) induces transcription of [this gene product] [ExTRI, NTNU.Curated; PMID 15110170]
29. Gli1 (Transcription activator GLI1) represses transcription of [this gene product] [TRRUST, DoRothEA confidence D; PMID 21135115]
30. Gli2 (Transcription activator GLI2) represses transcription of [this gene product] [TRRUST, DoRothEA confidence D; PMID 21135115]
31. Gli3 (Transcription activator GLI3) represses transcription of [this gene product] [HTRI, HTRIdb, Pavlidis2021, DoRothEA confidence D; PMID 20562908]
32. Hdac1 (Histone deacetylase 1) represses transcription of [this gene product] [TRRUST; PMID 18408217]
33. Hdac9 represses transcription of [this gene product] [TRRUST; PMID 15964798]
34. Myc (Myc proto-oncogene protein) induces transcription of [this gene product] [TRRUST, DoRothEA confidence D; PMID 15144957]
35. Rara (Retinoic acid receptor alpha) induces transcription of [this gene product] [ExTRI, NTNU.Curated; PMID 21685476]
36. Sirt1 (NAD-dependent protein deacetylase sirtuin-1) represses transcription of [this gene product] [TRRUST; PMID 22483777]
37. Spi1 (Transcription factor PU.1) induces transcription of [this gene product] [GOA, PAZAR, DoRothEA confidence D; PMID 28362429]
38. Transcription factors without a cited paper, each regulates transcription of [this gene product]: Ets1 [ARACNe-GTEx, PAZAR, RegNetwork, TRED, DoRothEA confidence A]
39. Binding partners, no direction known: Arap1 [Lit-BM-17, SPIKE; PMID 18165900]; Cd4 [HPRD, SPIKE; PMID 7650480, 16189514]; Cflar [HPRD, SPIKE; PMID 11193041, 16189514]; Dap3 [HPRD, Lit-BM-17, Wang; PMID 11376335]; Traf2 [InnateDB, Wang; PMID 12721308]

Target: Tnfrsf10b
Identifier: Q9QZM4
Protein name: Tumor necrosis factor receptor superfamily member 10B